A KEGG organism pathway
Organism: Pectobacterium odoriferum (Prokaryotes > Bacteria > Enterobacteria > Pectobacterium)
Projected from a reference pathway through KEGG orthologs, so not all of it need apply to this organism.

## Reactions
- L-Methionine => S-Adenosyl-L-methionine. Orthophosphate + Diphosphate + S-Adenosyl-L-methionine <=> ATP + L-Methionine + H2O (R00177, EC 2.5.1.6). Catalysed by S-adenosylmethionine synthetase: BCS7_18495.
- cis-beta-D-Glucosyl-2-hydroxycinnamate => cis-2-Hydroxycinnamate. cis-beta-D-Glucosyl-2-hydroxycinnamate + H2O <=> cis-2-Hydroxycinnamate + D-Glucose (R04998, EC 3.2.1.21). Catalysed by beta-glucosidase: BCS7_07755.
- 3-Dehydroshikimate => 3,5-Dehydroshikimate. 3-Dehydroshikimate + NADP+ <=> 3,5-Dehydroshikimate + NADPH + H+ (R12885, EC 1.1.1.25). Catalysed by shikimate dehydrogenase: BCS7_18870.

The pathway described above: Biosynthesis of various plant secondary metabolites - Pectobacterium odoriferum
KEGG pathway pcv00999
Class: Metabolism > Biosynthesis of other secondary metabolites
